DNA replication in Elachura formosa

Class: Genetic information processing. Proteins placed by automatic annotation (unreviewed entries).

Member: ribonucleoside-diphosphate reductase (EC 1.17.4.1). Genes: Rnr1 (ELAFOR_R05667, A0A851UX37)
  a 2'-deoxyribonucleoside 5'-diphosphate + [thioredoxin]-disulfide + H2O = a ribonucleoside 5'-diphosphate + [thioredoxin]-dithiol [RHEA:23252]
